Lipid metabolism > fatty acid metabolism > fatty acid degradation > auxiliary degradation activities > dienoyl-CoA isomerase
Arabidopsis thaliana, MapMan bin assignment (MapMan store resource 532)

Identifier: 5.1.9.5.2
Parent bin: Lipid metabolism > fatty acid metabolism > fatty acid degradation > auxiliary degradation activities

Genes assigned to this bin (1):
- DCI1 (delta(3,5),delta(2,4)-dienoyl-CoA isomerase 1)
